One subsystem of AGORA2 Streptococcus agalactiae ERR2221173, a genome-scale metabolic model of Streptococcus agalactiae ERR2221173, version 2.01: 11 reactions and 10 genes.

- N6-(1,2-Dicarboxyethyl)-AMP ⇌ AMP + Fumarate in the cytosol. adenylsuccinate lyase (EC 4.3.2.2), encoded by ERR2221173.contigs.RAST.CDS.313. Rhea 16856; KEGG R01083; MetaNetX MNXR95493.
- (S)-2-[5-Amino-1-(5-phospho-D-ribosyl)imidazole-4-carboxamido]succinate ⇌ 5-Amino-1-(5-Phospho-D-ribosyl)imidazole-4-carboxamide + Fumarate in the cytosol. adenylosuccinate lyase (EC 4.3.2.2), encoded by ERR2221173.contigs.RAST.CDS.313. MetaNetX MNXR95494.
- 10-Formyltetrahydrofolate + 5-Amino-1-(5-Phospho-D-ribosyl)imidazole-4-carboxamide ⇌ 5-Formamido-1-(5-phospho-D-ribosyl)imidazole-4-carboxamide + 5,6,7,8-Tetrahydrofolate in the cytosol. Phosphoribosylaminoimidazolecarboxamide Formyltransferase (EC 2.1.2.3), encoded by ERR2221173.contigs.RAST.CDS.296 and ERR2221173.contigs.RAST.CDS.296. Rhea 22195; KEGG R04560; MetaNetX MNXR95639.
- H2O + IMP ⇌ 5-Formamido-1-(5-phospho-D-ribosyl)imidazole-4-carboxamide in the cytosol. IMP Cyclohydrolase (EC 2.1.2.3, 3.5.4.10), encoded by ERR2221173.contigs.RAST.CDS.296 and ERR2221173.contigs.RAST.CDS.296. Rhea 18448; KEGG R01127; MetaNetX MNXR100783.
- L-glutamine + H2O + 5-Phospho-alpha-D-ribose 1-diphosphate → L-glutamate + Diphosphate + 5-Phospho-beta-D-ribosylamine in the cytosol. Glutamine Phosphoribosyldiphosphate Amidotransferase (EC 2.4.2.14), encoded by ERR2221173.contigs.RAST.CDS.292. Rhea 14908; KEGG R01072; MetaNetX MNXR100287.
- ATP + Glycine + 5-Phospho-beta-D-ribosylamine → ADP + N1-(5-Phospho-D-ribosyl)glycinamide + H+ + phosphate in the cytosol. phosphoribosylglycinamide synthetase (EC 6.3.4.13), encoded by ERR2221173.contigs.RAST.CDS.309. MetaNetX MNXR69784.
- 10-Formyltetrahydrofolate + N1-(5-Phospho-D-ribosyl)glycinamide → N2-Formyl-N1-(5-phospho-D-ribosyl)glycinamide + H+ + 5,6,7,8-Tetrahydrofolate in the cytosol. phosphoribosylglycinamide formyltransferase, irreversible (EC 2.1.2.2), encoded by ERR2221173.contigs.RAST.CDS.294. MetaNetX MNXR2551.
- ATP + N2-Formyl-N1-(5-phospho-D-ribosyl)glycinamide + L-glutamine + H2O → ADP + 2-(Formamido)-N1-(5-phospho-D-ribosyl)acetamidine + L-glutamate + H+ + phosphate in the cytosol. Phosphoribosylformylglycinamidine Synthase (EC 6.3.5.3), encoded by unknown gene and ERR2221173.contigs.RAST.CDS.291 and ERR2221173.contigs.RAST.CDS.291. MetaNetX MNXR103165.
- ATP + 2-(Formamido)-N1-(5-phospho-D-ribosyl)acetamidine → ADP + 5-amino-1-(5-phospho-D-ribosyl)imidazole + 2 H+ + phosphate in the cytosol. phosphoribosylaminoimidazole synthase (EC 6.3.3.1), encoded by ERR2221173.contigs.RAST.CDS.293. MetaNetX MNXR103157.
- 5-amino-1-(5-phospho-D-ribosyl)imidazole + ATP + Bicarbonate → 5-amino-1-(5-phospho-D-ribosyl)imidazole-4-carboxylate + ADP + H+ + phosphate in the cytosol. Phosphoribosylaminoimidazole carboxylase (EC 4.1.1.21), encoded by ERR2221173.contigs.RAST.CDS.311 and ERR2221173.contigs.RAST.CDS.310. MetaNetX MNXR79878.
- 5-amino-1-(5-phospho-D-ribosyl)imidazole-4-carboxylate + L-aspartate + ATP → (S)-2-[5-Amino-1-(5-phospho-D-ribosyl)imidazole-4-carboxamido]succinate + ADP + H+ + phosphate in the cytosol. phosphoribosylaminoimidazolesuccinocarboxamide synthase (EC 6.3.2.6), encoded by ERR2221173.contigs.RAST.CDS.289. MetaNetX MNXR103158.

Subsystem: Purine synthesis